Styrene degradation - Paenibacillus lentus
KEGG pathway plen00643
Organism: Paenibacillus lentus (Prokaryotes > Bacteria > Bacilli > Paenibacillus)
The steps and any description are KEGG's general ones. This genome's genes are matched to them by orthology.
Class: Metabolism > Xenobiotics biodegradation and metabolism

[Reactions]
Lactoyl-CoA => (S)-Lactate. Lactoyl-CoA + Acetate <=> (S)-Lactate + Acetyl-CoA (R05508, EC 2.8.3.1). Catalysed by propionate CoA-transferase: EIM92_10495.
Acrylamide => Acrylic acid. Acrylic acid + Ammonia <=> Acrylamide + H2O (R05551, EC 3.5.1.4). Catalysed by amidase: EIM92_16410.
3-Vinylcatechol => 2-Hydroxy-6-oxoocta-2,4,7-trienoate. 3-Vinylcatechol + Oxygen <=> 2-Hydroxy-6-oxoocta-2,4,7-trienoate (R05404, EC 1.13.11.2). Catalysed by catechol 2,3-dioxygenase: EIM92_07740.
2-Phenylacetamide => Phenylacetic acid. 2-Phenylacetamide + H2O <=> Phenylacetic acid + Ammonia (R02540, EC 3.5.1.4). Catalysed by amidase: EIM92_16410.
